Organism: Leptospira andrefontaineae. Proteins placed by automatic annotation (unreviewed entries).

Sub-pathway: FMN from riboflavin (ATP route)
Step 1 of 1: riboflavin kinase (EC 2.7.1.26); FAD synthase (EC 2.7.7.2). Genes: EHO65_09730 (A0A4R9H5E0)
  riboflavin + ATP = FMN + ADP + H(+) [RHEA:14357]
  FMN + ATP + H(+) = FAD + diphosphate [RHEA:17237]

Pathway: FMN biosynthesis (cofactor biosynthesis) in Leptospira andrefontaineae.
